L-valine biosynthesis in Breoghania corrubedonensis

Class: Amino-acid biosynthesis. Proteins placed by automatic annotation (unreviewed entries).

Sub-pathway: L-valine from pyruvate
Step 1 of 4: acetolactate synthase (EC 2.2.1.6). Genes: C8N35_10950 (A0A2T5V4Q2), C8N35_10949 (A0A2T5V4S4)
  2 pyruvate + H(+) = (2S)-2-acetolactate + CO2 [RHEA:25249]
Step 2 of 4: ketol-acid reductoisomerase (NADP(+)) (EC 1.1.1.86); ketol-acid reductoisomerase [NAD(P)(+)] (EC 1.1.1.383). Genes: ilvC (C8N35_10956, A0A2T5V4T9)
  (2R)-2,3-dihydroxy-3-methylbutanoate + NADP(+) = (2S)-2-acetolactate + NADPH + H(+) [RHEA:22068]
  (2R,3R)-2,3-dihydroxy-3-methylpentanoate + NADP(+) = (S)-2-ethyl-2-hydroxy-3-oxobutanoate + NADPH + H(+) [RHEA:13493]
Step 3 of 4: dihydroxy-acid dehydratase (EC 4.2.1.9). Genes: ilvD (C8N35_101732, A0A2T5VG03)
  (2R)-2,3-dihydroxy-3-methylbutanoate = 3-methyl-2-oxobutanoate + H2O [RHEA:24809]
  (2R,3R)-2,3-dihydroxy-3-methylpentanoate = (S)-3-methyl-2-oxopentanoate + H2O [RHEA:27694]
Step 4 of 4: branched-chain-amino-acid transaminase (EC 2.6.1.42). Genes: ilvE (C8N35_104259, A0A2T5VA51)
  L-leucine + 2-oxoglutarate = 4-methyl-2-oxopentanoate + L-glutamate [RHEA:18321]
  L-valine + 2-oxoglutarate = 3-methyl-2-oxobutanoate + L-glutamate [RHEA:24813]
  L-isoleucine + 2-oxoglutarate = (S)-3-methyl-2-oxopentanoate + L-glutamate [RHEA:24801]
Step 4 of 4: branched-chain-amino-acid transaminase (EC 2.6.1.42). Genes: ilvE (C8N35_11718, A0A2T5UNW6)
  L-valine + 2-oxoglutarate = 3-methyl-2-oxobutanoate + L-glutamate [RHEA:24813]
  L-leucine + 2-oxoglutarate = 4-methyl-2-oxopentanoate + L-glutamate [RHEA:18321]
  L-isoleucine + 2-oxoglutarate = (S)-3-methyl-2-oxopentanoate + L-glutamate [RHEA:24801]
